Kat2b
Organism: Mus musculus (translated from human by orthology)
Evidence: text mining, prediction, high-throughput screens or automatic expansion of pathway diagrams; not curated as such by hand
Identifier: Q9JHD1
Protein name: Histone acetyltransferase KAT2B

Text-mined or predicted regulation:
Kat7 (Histone acetyltransferase KAT7) induces transcription of Kat2b [ExTRI; PMID 11250901, 11296231, 11568182, 14510502, 16024795, 17293853, 21526452, 21651791]
Sp1 induces transcription of Kat2b [ExTRI; PMID 15647279, 17882273, 20130956, 20144149]
Ncoa1 (Nuclear receptor coactivator 1) induces transcription of Kat2b [ExTRI; PMID 10777539, 10809234, 12163591]
Cebpb (CCAAT/enhancer-binding protein beta) induces transcription of Kat2b [ExTRI; PMID 17301242, 23456364]
Myc (Myc proto-oncogene protein) induces transcription of Kat2b [ExTRI, TFactS, DoRothEA confidence D; PMID 10500217, 11983916]
Runx1 induces transcription of Kat2b [ExTRI, ReMap, DoRothEA confidence D; PMID 11568182, 20363750]
Atf1 (Cyclic AMP-dependent transcription factor ATF-1) induces transcription of Kat2b [ExTRI; PMID 21813598]
Atf4 (Cyclic AMP-dependent transcription factor ATF-4) induces transcription of Kat2b [ExTRI; PMID 17726049]
Ctbp2 (C-terminal-binding protein 2) induces transcription of Kat2b [ExTRI; PMID 20363750]
Ddit3 (DDIT3 upstream open reading frame protein) induces transcription of Kat2b [ExTRI; PMID 17726049]
Ddit3 (DNA damage-inducible transcript 3 protein) induces transcription of Kat2b [ExTRI; PMID 17726049]
Dnmt1 (DNA (cytosine-5)-methyltransferase 1) induces transcription of Kat2b [ExTRI; PMID 24037888]
Egr1 (Early growth response protein 1) induces transcription of Kat2b [ExTRI, PAZAR, DoRothEA confidence D; PMID 20130956]
Fli1 (Friend leukemia integration 1 transcription factor) induces transcription of Kat2b [ExTRI; PMID 17884818]
Fosl1 (Fos-related antigen 1) induces transcription of Kat2b [ExTRI; PMID 17882273]
Hoxa10 (Homeobox protein Hox-A10) induces transcription of Kat2b [ExTRI; PMID 19084499]
Hoxb2 (Homeobox protein Hox-B2) induces transcription of Kat2b [ExTRI; PMID 21526452]
Irf1 (Interferon regulatory factor 1) induces transcription of Kat2b [ExTRI; PMID 11752148]
Irf2 (Interferon regulatory factor 2) induces transcription of Kat2b [ExTRI; PMID 16582966]
Irf4 (Interferon regulatory factor 4) induces transcription of Kat2b [ExTRI, ReMap, DoRothEA confidence D; PMID 24072880]
Jdp2 (Jun dimerization protein 2) induces transcription of Kat2b [ExTRI; PMID 14510502]
Junb (Transcription factor JunB) induces transcription of Kat2b [ExTRI; PMID 17882273]
Kat8 (Histone acetyltransferase KAT8) induces transcription of Kat2b [ExTRI; PMID 21559432]
Klf1 induces transcription of Kat2b [ExTRI; PMID 9707565]
Klf13 (Krueppel-like factor 13) induces transcription of Kat2b [ExTRI; PMID 17074812]
Klf6 induces transcription of Kat2b [ExTRI; PMID 16230382]
Myod1 (Myoblast determination protein 1) induces transcription of Kat2b [ExTRI; PMID 19522704]
Ncoa2 (Nuclear receptor coactivator 2) induces transcription of Kat2b [ExTRI; PMID 10809234]
Ncoa3 induces transcription of Kat2b [ExTRI; PMID 10777539]
Nfatc1 induces transcription of Kat2b [ExTRI; PMID 21413932]
Plagl1 induces transcription of Kat2b [ExTRI; PMID 18663001]
Ptf1a (Pancreas transcription factor 1 subunit alpha) induces transcription of Kat2b [ExTRI; PMID 23339455]
Rbpjl (Recombining binding protein suppressor of hairless-like protein) induces transcription of Kat2b [ExTRI; PMID 23339455]
Satb2 (DNA-binding protein SATB2) induces transcription of Kat2b [ExTRI; PMID 22825848]
Ssrp1 (FACT complex subunit SSRP1) induces transcription of Kat2b [ExTRI; PMID 9687513]
Tbp (TATA-box-binding protein) induces transcription of Kat2b [ExTRI; PMID 20631054]
Transcription factors without a cited paper, each regulates transcription of Kat2b: Cebpa, Ctcf, Ets1, Fos, Foxa1, Gata2, Hnf4a, Mitf, Prdm14, Spi1, Stat1, Tal1, Tfap2c [PAZAR, DoRothEA confidence D]; Cebpg, Etv1, Mafb, Pou4f2, Sox10, Spib, Tgif2, Zfp217, Znf639 [ReMap, DoRothEA confidence D]; Gata3 [PAZAR, ReMap, DoRothEA confidence B]; Zbtb7a [ENCODE-proximal]